Lipoprotein biosynthesis (N-acyl transfer) in Paracoccus aestuariivivens

Class: Protein modification. Proteins placed by automatic annotation (unreviewed entries).

Member: apolipoprotein N-acyltransferase (EC 2.3.1.269). Genes: lnt (GL286_06520, A0A6L6J5I6)
  N-terminal S-1,2-diacyl-sn-glyceryl-L-cysteinyl-[lipoprotein] + a glycerophospholipid = N-acyl-S-1,2-diacyl-sn-glyceryl-L-cysteinyl-[lipoprotein] + a 2-acyl-sn-glycero-3-phospholipid + H(+) [RHEA:48228]
